Pathway: Ubiquinone and other terpenoid-quinone biosynthesis - Tolumonas auensis
KEGG pathway tau00130
Organism: Tolumonas auensis (Prokaryotes > Bacteria > other Gammaproteobacteria > Tolumonas)
The steps and any description are KEGG's general ones. This genome's genes are matched to them by orthology.
Class: Metabolism > Metabolism of cofactors and vitamins

[Menaquinone biosynthesis, chorismate (+ polyprenyl-PP) => menaquinol (module M00116, complete in this genome)]
(1) Chorismate <=> Isochorismate (R01717, EC 5.4.4.2). Catalysed by menaquinone-specific isochorismate synthase: Tola_0434.
(2) Isochorismate => 2-Succinyl-5-enolpyruvyl-6-hydroxy-3-cyclohexene-1-carboxylate. Isochorismate + 2-Oxoglutarate <=> 2-Succinyl-5-enolpyruvyl-6-hydroxy-3-cyclohexene-1-carboxylate + CO2 (R08165, EC 2.2.1.9). Catalysed by 2-succinyl-5-enolpyruvyl-6-hydroxy-3-cyclohexene-1-carboxylate synthase: Tola_0433.
(3) 2-Succinyl-5-enolpyruvyl-6-hydroxy-3-cyclohexene-1-carboxylate => (1R,6R)-6-Hydroxy-2-succinylcyclohexa-2,4-diene-1-carboxylate. 2-Succinyl-5-enolpyruvyl-6-hydroxy-3-cyclohexene-1-carboxylate <=> (1R,6R)-6-Hydroxy-2-succinylcyclohexa-2,4-diene-1-carboxylate + Pyruvate (R08166, EC 4.2.99.20). Catalysed by 2-succinyl-6-hydroxy-2,4-cyclohexadiene-1-carboxylate synthase: Tola_0432.
(4) (1R,6R)-6-Hydroxy-2-succinylcyclohexa-2,4-diene-1-carboxylate => 2-Succinylbenzoate. 2-Succinylbenzoate + H2O <=> (1R,6R)-6-Hydroxy-2-succinylcyclohexa-2,4-diene-1-carboxylate (R04031, EC 4.2.1.113). Catalysed by o-succinylbenzoate synthase: Tola_0430.
(5) 2-Succinylbenzoate => 2-Succinylbenzoyl-CoA. ATP + 2-Succinylbenzoate + CoA <=> AMP + Diphosphate + 2-Succinylbenzoyl-CoA (R04030, EC 6.2.1.26). Catalysed by o-succinylbenzoate---CoA ligase: Tola_0429.
(6) 2-Succinylbenzoyl-CoA <=> 1,4-Dihydroxy-2-naphthoyl-CoA. 2-Succinylbenzoyl-CoA <=> 1,4-Dihydroxy-2-naphthoyl-CoA + H2O (R07263, EC 4.1.3.36). Catalysed by naphthoate synthase: Tola_0431.
(7) 1,4-Dihydroxy-2-naphthoyl-CoA => 1,4-Dihydroxy-2-naphthoate. 1,4-Dihydroxy-2-naphthoyl-CoA + H2O <=> 1,4-Dihydroxy-2-naphthoate + CoA (R07262, EC 3.1.2.28). Catalysed by 1,4-dihydroxy-2-naphthoyl-CoA hydrolase: Tola_0598.
(8) 1,4-Dihydroxy-2-naphthoate + all-trans-Polyprenyl diphosphate => Demethylmenaquinol. all-trans-Polyprenyl diphosphate + 1,4-Dihydroxy-2-naphthoate <=> Demethylmenaquinol + Diphosphate + CO2 (R10757, EC 2.5.1.74). Catalysed by 1,4-dihydroxy-2-naphthoate polyprenyltransferase: Tola_0435.
(9) Demethylmenaquinol => Menaquinol. Demethylmenaquinol + S-Adenosyl-L-methionine <=> Menaquinol + S-Adenosyl-L-homocysteine (R09736, EC 2.1.1.163). Catalysed by demethylmenaquinone methyltransferase / 2-methoxy-6-polyprenyl-1,4-benzoquinol methylase: Tola_0333.

[Ubiquinone biosynthesis, prokaryotes, chorismate (+ polyprenyl-PP) => ubiquinol (module M00117, complete in this genome)]
(1) Chorismate <=> 4-Hydroxybenzoate. 4-Hydroxybenzoate + Pyruvate <=> Chorismate (R01302, EC 4.1.3.40). Catalysed by chorismate lyase: Tola_0144.
(2) 4-Hydroxybenzoate + all-trans-Polyprenyl diphosphate => 4-Hydroxy-3-polyprenylbenzoate. all-trans-Polyprenyl diphosphate + 4-Hydroxybenzoate <=> 4-Hydroxy-3-polyprenylbenzoate + Diphosphate (R05000, EC 2.5.1.39). Catalysed by 4-hydroxybenzoate polyprenyltransferase: Tola_0145.
(3) 4-Hydroxy-3-polyprenylbenzoate => 2-Polyprenylphenol. 2-Polyprenylphenol + CO2 <=> 4-Hydroxy-3-polyprenylbenzoate (R04985, EC 4.1.1.98). Catalysed by 4-hydroxy-3-polyprenylbenzoate decarboxylase: Tola_2975; flavin prenyltransferase: Tola_2539.
(4) 2-Polyprenylphenol => 2-Polyprenyl-6-hydroxyphenol. 2-Polyprenylphenol + NADPH + H+ + Oxygen <=> 2-Polyprenyl-6-hydroxyphenol + NADP+ + H2O (R08768, EC 1.14.13.240). Catalysed by 2-polyprenylphenol 6-hydroxylase: Tola_0930.
(5) 2-Polyprenyl-6-hydroxyphenol => 2-Polyprenyl-6-methoxyphenol. 2-Polyprenyl-6-hydroxyphenol + S-Adenosyl-L-methionine <=> 2-Polyprenyl-6-methoxyphenol + S-Adenosyl-L-homocysteine (R08769, EC 2.1.1.222). Catalysed by 2-polyprenyl-6-hydroxyphenyl methylase / 3-demethylubiquinone-9 3-methyltransferase: Tola_1431.
(6) 2-Polyprenyl-6-methoxyphenol => 2-Methoxy-6-all-trans-polyprenyl-1,4-benzoquinol. 2-Polyprenyl-6-methoxyphenol + Oxygen <=> 2-Methoxy-6-all-trans-polyprenyl-1,4-benzoquinol + H2O (R12658, EC 1.14.13.-). Catalysed by 2-octaprenyl-6-methoxyphenol hydroxylase: Tola_0929.
(7) 2-Methoxy-6-all-trans-polyprenyl-1,4-benzoquinol => 5-Methoxy-2-methyl-3-(all-trans-polyprenyl)benzene-1,4-diol. S-Adenosyl-L-methionine + 2-Methoxy-6-all-trans-polyprenyl-1,4-benzoquinol <=> S-Adenosyl-L-homocysteine + 5-Methoxy-2-methyl-3-(all-trans-polyprenyl)benzene-1,4-diol (R09737, EC 2.1.1.201). Catalysed by demethylmenaquinone methyltransferase / 2-methoxy-6-polyprenyl-1,4-benzoquinol methylase: Tola_0333.
(8) 5-Methoxy-2-methyl-3-(all-trans-polyprenyl)benzene-1,4-diol => 3-Demethylubiquinol. 5-Methoxy-2-methyl-3-(all-trans-polyprenyl)benzene-1,4-diol + Reduced acceptor + Oxygen <=> 3-Demethylubiquinol + Acceptor + H2O (R12067, EC 1.14.99.60). Catalysed by 3-demethoxyubiquinol 3-hydroxylase: Tola_0788.
(9) 3-Demethylubiquinol => Ubiquinol. S-Adenosyl-L-methionine + 3-Demethylubiquinol <=> S-Adenosyl-L-homocysteine + Ubiquinol (R12657, EC 2.1.1.64). Catalysed by 2-polyprenyl-6-hydroxyphenyl methylase / 3-demethylubiquinone-9 3-methyltransferase: Tola_1431.

[Ubiquinone biosynthesis, O2-independent, prokaryotes, chorismate (+ polyprenyl-PP) => ubiquinol (module M00989, complete in this genome)]
(1) Chorismate <=> 4-Hydroxybenzoate. Reaction R01302 (Tola_0144), as in step 1 of module M00117.
(2) 4-Hydroxybenzoate + all-trans-Polyprenyl diphosphate => 4-Hydroxy-3-polyprenylbenzoate. Reaction R05000 (Tola_0145), as in step 2 of module M00117.
(3) 4-Hydroxy-3-polyprenylbenzoate => 2-Polyprenylphenol. Reaction R04985 (Tola_2975, Tola_2539), as in step 3 of module M00117.
(4) 2-Polyprenylphenol => 2-Polyprenyl-6-hydroxyphenol. 2-Polyprenylphenol + Prephenate + Acceptor <=> 2-Polyprenyl-6-hydroxyphenol + Phenylpyruvate + CO2 + Reduced acceptor (R13439, EC 1.97.1.15). Catalysed by 2-(all-trans-polyprenyl)phenol 6-hydroxylase (prephenate) UbiU: Tola_2023; 2-(all-trans-polyprenyl)phenol 6-hydroxylase (prephenate) UbiV: Tola_2024.
(5) 2-Polyprenyl-6-hydroxyphenol => 2-Polyprenyl-6-methoxyphenol. Reaction R08769 (Tola_1431), as in step 5 of module M00117.
(6) 2-Polyprenyl-6-methoxyphenol => 2-Methoxy-6-all-trans-polyprenyl-1,4-benzoquinol. 2-Polyprenyl-6-methoxyphenol + Prephenate + Acceptor <=> 2-Methoxy-6-all-trans-polyprenyl-1,4-benzoquinol + Phenylpyruvate + CO2 + Reduced acceptor (R13440, EC 1.97.1.15). Catalysed by 2-(all-trans-polyprenyl)phenol 6-hydroxylase (prephenate) UbiU: Tola_2023; 2-(all-trans-polyprenyl)phenol 6-hydroxylase (prephenate) UbiV: Tola_2024.
(7) 2-Methoxy-6-all-trans-polyprenyl-1,4-benzoquinol => 5-Methoxy-2-methyl-3-(all-trans-polyprenyl)benzene-1,4-diol. Reaction R09737 (Tola_0333), as in step 7 of module M00117.
(8) 5-Methoxy-2-methyl-3-(all-trans-polyprenyl)benzene-1,4-diol => 3-Demethylubiquinol. 5-Methoxy-2-methyl-3-(all-trans-polyprenyl)benzene-1,4-diol + Prephenate + Acceptor <=> 3-Demethylubiquinol + Phenylpyruvate + CO2 + Reduced acceptor (R13441, EC 1.97.1.15). Catalysed by 2-(all-trans-polyprenyl)phenol 6-hydroxylase (prephenate) UbiU: Tola_2023; 2-(all-trans-polyprenyl)phenol 6-hydroxylase (prephenate) UbiV: Tola_2024.
(9) 3-Demethylubiquinol => Ubiquinol. Reaction R12657 (Tola_1431), as in step 9 of module M00117.

[Further reactions]
* Phylloquinone => Phylloquinol. Phylloquinone + NADH + H+ <=> Phylloquinol + NAD+ (R03816, EC 1.6.5.2). Catalysed by NAD(P)H dehydrogenase (quinone): Tola_0084.
* Links 2-Polyprenyl-3-methyl-6-methoxy-1,4-benzoquinone and 2-Polyprenyl-3-methyl-5-hydroxy-6-methoxy-1,4-benzoquinone. 2-Polyprenyl-3-methyl-6-methoxy-1,4-benzoquinone + Reduced acceptor + Oxygen <=> 2-Polyprenyl-3-methyl-5-hydroxy-6-methoxy-1,4-benzoquinone + Acceptor + H2O (R08775, EC 1.14.13.-). Catalysed by 3-demethoxyubiquinol 3-hydroxylase: Tola_0788.
* Menaquinone => Menaquinol. Menaquinone + H+ + NADH <=> Menaquinol + NAD+ (R02964, EC 1.6.5.2). Catalysed by NAD(P)H dehydrogenase (quinone): Tola_0084.
* 2-Polyprenyl-6-methoxyphenol + Oxygen <=> 2-Polyprenyl-6-methoxy-1,4-benzoquinone + H2O (R08773, EC 1.14.13.-). Catalysed by 2-octaprenyl-6-methoxyphenol hydroxylase: Tola_0929.
* 2-Polyprenyl-6-methoxy-1,4-benzoquinone + S-Adenosyl-L-methionine <=> 2-Polyprenyl-3-methyl-6-methoxy-1,4-benzoquinone + S-Adenosyl-L-homocysteine (R08774). Catalysed by demethylmenaquinone methyltransferase / 2-methoxy-6-polyprenyl-1,4-benzoquinol methylase: Tola_0333.

[Other genes on the map]
* Tola_2022: 2-(all-trans-polyprenyl)phenol 6-hydroxylase (prephenate) accessory factor UbiT [K24843]

[Modules complete in this genome]
* Menaquinone biosynthesis, chorismate (+ polyprenyl-PP) => menaquinol (M00116)
* Ubiquinone biosynthesis, prokaryotes, chorismate (+ polyprenyl-PP) => ubiquinol (M00117)
* Ubiquinone biosynthesis, O2-independent, prokaryotes, chorismate (+ polyprenyl-PP) => ubiquinol (M00989)
